Organism: Streptomyces marianii. Proteins placed by automatic annotation (unreviewed entries).

Sub-pathway: 5-phospho-alpha-D-ribose 1-diphosphate from D-ribose 5-phosphate (route I)
Step 1 of 1: ribose-phosphate diphosphokinase (EC 2.7.6.1). Genes: prs (FEF34_22720, A0A5R9E999)
  D-ribose 5-phosphate + ATP = 5-phospho-alpha-D-ribose 1-diphosphate + AMP + H(+) [RHEA:15609]

Pathway: 5-phospho-alpha-D-ribose 1-diphosphate biosynthesis (metabolic intermediate biosynthesis) in Streptomyces marianii.
